Pathway: Adrenergic signaling in cardiomyocytes - Anas platyrhynchos (mallard)
KEGG pathway apla04261
Organism: Anas platyrhynchos (mallard) (Eukaryotes > Animals > Birds > Anseriformes)
Derived from the reference map by orthology, which does not show that the pathway is active here.
Class: Organismal Systems > Circulatory system

Cardiac myocytes express at least six subtypes of adrenergic receptor (AR) which include three subtypes of beta-AR (beta-1, beta-2, beta-3) and three subtypes of the alpha-1-AR (alpha-1A, alpha-1B, and alpha-1C). In the human heart the beta-1-AR is the pre- dominate receptor. Acute sympathetic stimulation of cardiac beta-1-ARs induces positive inotropic and chronotropic effects, the most effective mechanism to acutely increase output of the heart, by coupling to Gs, formation of cAMP by adenylyl cyclase (AC), and PKA- dependent phosphorylation of various target proteins (e.g., ryanodine receptor [RyR]; phospholamban [PLB], troponin I [TnI], and the L-type Ca2+ channel [LTCC]). Chronic beta-1-AR stimulation is detrimental and induces cardiomyocyte hypertrophy and apoptosis. beta-2-AR coupled to Gs exerts a proapoptotic action as well as beta-1-AR, while beta-2-AR coupled to Gi exerts an antiapoptotic action.

Interactions and regulation (reference wiring, genes placed by orthology)
- Key: -> activation, -| inhibition, => induced expression, =| repressed expression, --- binding, -+- dissociation, ..> indirect effect, -/- lost interaction, ... state change.
- L-Noradrenaline -> ADRB1; 101800857 [ADRB2]
- ADRB1 -> GNAS
- GNAS -> ADCY1 group (ADCY1, ADCY2, ADCY3, ADCY5, ADCY6, ADCY7, ADCY8, ADCY9)
- ADCY1 group -> RAPGEF3/RAPGEF4
- RAPGEF3/RAPGEF4 -> MAPK13 group (MAPK13, MAPK14, MAPK11, MAPK12)
- 101800857 [ADRB2] -> GNAS; GNAI3/GNAI2/101797591 [GNAI]
- GNAI3/GNAI2/101797591 [GNAI] -> MAPK1; PIK3CG/PIK3R5/PIK3R6
- PIK3CG/PIK3R5/PIK3R6 -> AKT3/AKT1
- L-Adrenaline -> ADRB1; 101800857 [ADRB2]
- Isoproterenol -> ADRB1; 101800857 [ADRB2]
- KCNK2 --- POPDC1/POPDC2
- 3',5'-Cyclic AMP -> PRKACB; POPDC1/POPDC2
- PRKACB -> ATP1A1 group (ATP1A1, ATP1B4, ATP1B1, ATP1B3, ATP1B2, FXYD2); SLC9A1; KCNQ1/KCNE1/101792090 [KCNQ1]; ATP2B2/ATP2B1/ATP2B4; SLC8A1/SLC8A3; SCN5A/SCN4B/101799433 [SCN5A]; CACNA1C group (CACNA1C, CACNA1D, CACNA1S, CACNB2, CACNB3, CACNB4, CACNA2D1, CACNA2D2, CACNA2D3, CACNA2D4, CACNG1, CACNG2, CACNG3, CACNG4, CACNG5); RYR2; PLN; ATF2 group (ATF2, ATF4, CREB3L1, CREB3, CREB3L2, CREB3L3, CREB5, 101798346 [CREB3]) (phosphorylation)
- PLN --- ATP2A2/ATP2A3
- PPP2CB group (PPP2CB, PPP2CA, PPP2R2D, PPP2R2C, PPP2R2B, PPP2R2A, PPP2R3B, PPP2R3A, PPP2R3C, PPP2R5E, PPP2R5D, PPP2R5C, PPP2R5A) -| CACNA1C group; RYR2 (dephosphorylation)
- Calcium cation -> CALML4 group (CALML4, CALM1, CALM2, 101805317 [CALM]); RYR2
- CALML4 group -> CAMK2G/CAMK2D/CAMK2A
- CAMK2G/CAMK2D/CAMK2A -> SCN5A/SCN4B/101799433 [SCN5A]; CACNA1C group; RYR2 (phosphorylation)
- PPP1CB/PPP1CA/PPP1CC -| CACNA1C group; RYR2 (dephosphorylation)
- Calcium cation --- TNNC1
- TNNC1 --- TNNT2
- TNNT2 -+- ACTC1/101803316 [ACTC1]
- ACTC1/101803316 [ACTC1] --- MYL2/MYL3/MYL4
- PPP1CB/PPP1CA/PPP1CC -> PLN (dephosphorylation)
- CREM -| BCL2; ATF2 group
- L-Noradrenaline -> ADRA1A/ADRA1B/ADRA1D
- ADRA1A/ADRA1B/ADRA1D -> 101794123 [GNAQ]/101790479 [GNAQ]
- 101794123 [GNAQ]/101790479 [GNAQ] -> PLCB2/PLCB4/PLCB1
- PLCB2/PLCB4/PLCB1 -> Diacylglycerol; D-myo-Inositol 1,4,5-trisphosphate
- Diacylglycerol -> PRKCA
- PRKCA -> MAPK1
- MAPK1 -> RPS6KA5
- RPS6KA5 -> ATF2 group (phosphorylation)
- L-Adrenaline -> ADRA1A/ADRA1B/ADRA1D
- AGT -> AGTR1/AGTR2
- AGTR1/AGTR2 -> 101794123 [GNAQ]/101790479 [GNAQ]
- TPM1 group (TPM1, TPM2, TPM3, TPM4, 119714295 [TPM2]) --- ACTC1/101803316 [ACTC1]
- Calcium cation -> PRKCA

Genes
- ADRB1 (101790405): beta-1 adrenergic receptor [K04141]
- 101800857: beta-2 adrenergic receptor [K04142]
- GNAS (101791631): guanine nucleotide-binding protein G(s) subunit alpha isoform X3 [K04632]
- ADCY1 (101804073): adenylate cyclase type 1 isoform X1 [K08041; EC 4.6.1.1]
- ADCY2 (101803512): adenylate cyclase type 2 [K08042; EC 4.6.1.1]
- ADCY3 (101791112): adenylate cyclase type 3 isoform X1 [K08043; EC 4.6.1.1]
- ADCY5 (101794067): adenylate cyclase type 5 isoform X1 [K08045; EC 4.6.1.1]
- ADCY6 (119715289): LOW QUALITY PROTEIN: adenylate cyclase type 6 [K08046; EC 4.6.1.1]
- ADCY7 (101794076): adenylate cyclase type 7 [K08047; EC 4.6.1.1]
- ADCY8 (101794043): adenylate cyclase type 8 isoform X1 [K08048; EC 4.6.1.1]
- ADCY9 (101800617): adenylate cyclase type 9 isoform X1 [K08049; EC 4.6.1.1]
- POPDC1 (101792652): blood vessel epicardial substance isoform X5 [K21108]
- POPDC2 (101802631): popeye domain-containing protein 2 isoform X1 [K26206]
- KCNK2 (101802542): potassium channel subfamily K member 2 isoform X4 [K04913]
- PRKACB (101791856): cAMP-dependent protein kinase catalytic subunit beta isoform X3 [K04345; EC 2.7.11.11]
- ATP1A1 (101801864): sodium/potassium-transporting ATPase subunit alpha-1 [K01539; EC 7.2.2.13]
- ATP1B4 (101795008): protein ATP1B4 [K01540]
- ATP1B1 (101803145): sodium/potassium-transporting ATPase subunit beta-1 [K01540]
- ATP1B3 (101796786): sodium/potassium-transporting ATPase subunit beta-3 isoform X1 [K01540]
- ATP1B2 (119714808): sodium/potassium-transporting ATPase subunit beta-2 isoform X1 [K01540]
- FXYD2 (101795811): sodium/potassium-transporting ATPase subunit gamma [K01538]
- SLC9A1 (101803574): sodium/hydrogen exchanger 1 [K05742]
- KCNQ1 (101799303): potassium voltage-gated channel subfamily KQT member 1 isoform X3 [K04926]
- 101792090: potassium voltage-gated channel subfamily KQT member 1 isoform X1 [K04926]
- KCNE1 (101790016): potassium voltage-gated channel subfamily E member 1 [K04894]
- ATP2B2 (101798634): plasma membrane calcium-transporting ATPase 2 isoform X1 [K05850; EC 7.2.2.10]
- ATP2B1 (101803323): plasma membrane calcium-transporting ATPase 1 isoform X1 [K05850; EC 7.2.2.10]
- ATP2B4 (113839940): plasma membrane calcium-transporting ATPase 4 isoform X1 [K05850; EC 7.2.2.10]
- SLC8A1 (101799858): LOW QUALITY PROTEIN: sodium/calcium exchanger 1 [K05849]
- SLC8A3 (101798929): sodium/calcium exchanger 3 isoform X1 [K05849]
- 101799433: sodium channel protein type 5 subunit alpha-like [K04838]
- SCN5A (101799054): sodium channel protein type 5 subunit alpha isoform X3 [K04838]
- SCN4B (101795249): sodium channel subunit beta-4 isoform X1 [K04848]
- CACNA1C (101790062): voltage-dependent L-type calcium channel subunit alpha-1C isoform X12 [K04850]
- CACNA1D (101803307): voltage-dependent L-type calcium channel subunit alpha-1D isoform X1 [K04851]
- CACNA1S (101801311): LOW QUALITY PROTEIN: voltage-dependent L-type calcium channel subunit alpha-1S [K04857]
- CACNB2 (101802285): voltage-dependent L-type calcium channel subunit beta-2 isoform X6 [K04863]
- CACNB3 (113840017): voltage-dependent L-type calcium channel subunit beta-3 isoform X1 [K04864]
- CACNB4 (101798353): voltage-dependent L-type calcium channel subunit beta-4 isoform X5 [K04865]
- CACNA2D1 (101793350): voltage-dependent calcium channel subunit alpha-2/delta-1 isoform X2 [K04858]
- CACNA2D2 (113845023): voltage-dependent calcium channel subunit alpha-2/delta-2 isoform X1 [K04859]
- CACNA2D3 (101790806): voltage-dependent calcium channel subunit alpha-2/delta-3 isoform X2 [K04860]
- CACNA2D4 (101792163): voltage-dependent calcium channel subunit alpha-2/delta-4 isoform X1 [K04861]
- CACNG1 (101798986): voltage-dependent calcium channel gamma-1 subunit [K04866]
- CACNG2 (101800164): voltage-dependent calcium channel gamma-2 subunit isoform X1 [K04867]
- CACNG3 (101799740): voltage-dependent calcium channel gamma-3 subunit [K04868]
- CACNG4 (101802358): voltage-dependent calcium channel gamma-4 subunit [K04869]
- CACNG5 (101799173): LOW QUALITY PROTEIN: voltage-dependent calcium channel gamma-5 subunit [K04870]
- 101805317: calmodulin, striated muscle [K02183]
- CALML4 (101804276): calmodulin-like protein 4 [K02183]
- CALM1 (101790182): calmodulin [K02183]
- CALM2 (101799716): calmodulin-2 [K02183]
- CAMK2G (101804017): calcium/calmodulin-dependent protein kinase type II subunit gamma isoform X1 [K04515; EC 2.7.11.17]
- CAMK2D (101801648): calcium/calmodulin-dependent protein kinase type II subunit delta isoform X1 [K04515; EC 2.7.11.17]
- CAMK2A (101802786): LOW QUALITY PROTEIN: calcium/calmodulin-dependent protein kinase type II subunit alpha [K04515; EC 2.7.11.17]
- RYR2 (101793907): ryanodine receptor 2 isoform X4 [K04962]
- PPP2CB (101799879): serine/threonine-protein phosphatase 2A catalytic subunit beta isoform [K04382; EC 3.1.3.16]
- PPP2CA (101803206): serine/threonine-protein phosphatase 2A catalytic subunit alpha isoform [K04382; EC 3.1.3.16]
- PPP2R2D (101798527): serine/threonine-protein phosphatase 2A 55 kDa regulatory subunit B delta isoform isoform X2 [K04354]
- PPP2R2C (101801149): protein phosphatase 2, regulatory subunit B, gamma isoform X1 [K04354]
- PPP2R2B (101797307): serine/threonine-protein phosphatase 2A 55 kDa regulatory subunit B beta isoform isoform X1 [K04354]
- PPP2R2A (119713486): serine/threonine-protein phosphatase 2A 55 kDa regulatory subunit B alpha isoform isoform X1 [K04354]
- PPP2R3B (101799318): serine/threonine-protein phosphatase 2A regulatory subunit B'' subunit beta isoform X1 [K11583]
- PPP2R3A (101790145): serine/threonine-protein phosphatase 2A regulatory subunit B'' subunit alpha isoform X5 [K11583]
- PPP2R3C (101791033): serine/threonine-protein phosphatase 2A regulatory subunit B'' subunit gamma isoform X1 [K11583]
- PPP2R5E (101800061): serine/threonine-protein phosphatase 2A 56 kDa regulatory subunit epsilon isoform isoform X3 [K11584]
- PPP2R5D (101804035): serine/threonine-protein phosphatase 2A 56 kDa regulatory subunit delta isoform isoform X1 [K11584]
- PPP2R5C (101800824): serine/threonine-protein phosphatase 2A 56 kDa regulatory subunit gamma isoform isoform X3 [K11584]
- PPP2R5A (101801968): serine/threonine-protein phosphatase 2A 56 kDa regulatory subunit alpha isoform [K11584]
- PPP1CB (101798783): serine/threonine-protein phosphatase PP1-beta catalytic subunit [K06269; EC 3.1.3.16]
- PPP1CA (119717225): serine/threonine-protein phosphatase PP1-alpha catalytic subunit [K06269; EC 3.1.3.16]
- PPP1CC (119718491): serine/threonine-protein phosphatase PP1-gamma catalytic subunit [K06269; EC 3.1.3.16]
- TNNC1 (101799009): troponin C, slow skeletal and cardiac muscles [K05865]
- TNNT2 (101803953): troponin T, cardiac muscle isoform X1 [K12045]
- TPM1 (101789686): tropomyosin alpha-1 chain isoform X13 [K10373]
- 119714295: tropomyosin beta chain isoform X1 [K10374]
- TPM2 (101795171): tropomyosin beta chain isoform X1 [K10374]
- TPM3 (101794835): tropomyosin alpha-3 chain isoform X1 [K09290]
- TPM4 (101791313): tropomyosin alpha-4 chain isoform X1 [K10375]
- 101803316: actin, alpha skeletal muscle B [K12314]
- ACTC1 (101792025): actin, alpha cardiac muscle 1 [K12314]
- MYL2 (119718633): myosin regulatory light chain 2, ventricular/cardiac muscle isoform isoform X1 [K10351]
- MYL3 (101804464): myosin light chain 3 [K12749]
- MYL4 (101791820): myosin light chain 4 [K12750]
- PLN (101790025): cardiac phospholamban [K05852]
- ATP2A2 (101805261): sarcoplasmic/endoplasmic reticulum calcium ATPase 2 isoform X1 [K05853; EC 7.2.2.10]
- ATP2A3 (101790551): LOW QUALITY PROTEIN: sarcoplasmic/endoplasmic reticulum calcium ATPase 3 [K05853; EC 7.2.2.10]
- AGT (101801266): angiotensinogen isoform X2 [K09821]
- AGTR1 (101804939): type-1 angiotensin II receptor [K04166]
- AGTR2 (101801294): type-2 angiotensin II receptor [K04167]
- ADRA1A (119713527): LOW QUALITY PROTEIN: alpha-1A adrenergic receptor [K04135]
- ADRA1B (101800019): alpha-1B adrenergic receptor [K04136]
- ADRA1D (101789627): alpha-1D adrenergic receptor [K04137]
- 101794123: guanine nucleotide-binding protein G(q) subunit alpha [K04634]
- 101790479: guanine nucleotide-binding protein G(q) subunit alpha [K04634]
- PLCB2 (101804447): 1-phosphatidylinositol 4,5-bisphosphate phosphodiesterase beta-2 isoform X1 [K05858; EC 3.1.4.11]
- PLCB4 (101805172): 1-phosphatidylinositol 4,5-bisphosphate phosphodiesterase beta-4 isoform X2 [K05858; EC 3.1.4.11]
- PLCB1 (101790966): 1-phosphatidylinositol 4,5-bisphosphate phosphodiesterase beta-1 isoform X1 [K05858; EC 3.1.4.11]
- PRKCA (101802546): protein kinase C alpha type isoform X3 [K02677; EC 2.7.11.13]
- MAPK1 (101800319): mitogen-activated protein kinase 1 [K04371; EC 2.7.11.24]
- RPS6KA5 (101790699): ribosomal protein S6 kinase alpha-5 isoform X2 [K04445; EC 2.7.11.1]
- ATF2 (101800932): cyclic AMP-dependent transcription factor ATF-2 isoform X1 [K04450]
- ATF4 (101800475): cyclic AMP-dependent transcription factor ATF-4 [K04374]
- 101798346: LOW QUALITY PROTEIN: cyclic AMP-responsive element-binding protein 3-like [K09048]
- CREB3L1 (101795642): cyclic AMP-responsive element-binding protein 3-like protein 1 isoform X1 [K09048]
- CREB3 (113840230): cyclic AMP-responsive element-binding protein 3-like protein 4 [K09048]
- CREB3L2 (101792907): cyclic AMP-responsive element-binding protein 3-like protein 2 isoform X1 [K09048]
- CREB3L3 (119714200): cyclic AMP-responsive element-binding protein 3-like protein 3 isoform X1 [K09048]
- CREB5 (101797962): cyclic AMP-responsive element-binding protein 5 isoform X2 [K09047]
- CREM (101790639): cAMP-responsive element modulator isoform X10 [K09052]
- BCL2 (110352991): apoptosis regulator Bcl-2 isoform X1 [K02161]
- RAPGEF3 (101791788): LOW QUALITY PROTEIN: rap guanine nucleotide exchange factor 3 [K08014]
- RAPGEF4 (101803499): rap guanine nucleotide exchange factor 4 isoform X6 [K04351]
- MAPK13 (101802116): mitogen-activated protein kinase 13 [K04441; EC 2.7.11.24]
- MAPK14 (101805023): mitogen-activated protein kinase 14 isoform X3 [K04441; EC 2.7.11.24]
- MAPK11 (101792057): mitogen-activated protein kinase 11 [K04441; EC 2.7.11.24]
- MAPK12 (101793591): mitogen-activated protein kinase 12 [K04441; EC 2.7.11.24]
- 101797591: guanine nucleotide-binding protein G(i) subunit alpha-1 isoform X2 [K04630]
- GNAI3 (101803759): guanine nucleotide-binding protein G(i) subunit alpha [K04630]
- GNAI2 (101798529): guanine nucleotide-binding protein G(i) subunit alpha-2 [K04630]
- PIK3CG (101796856): LOW QUALITY PROTEIN: phosphatidylinositol 4,5-bisphosphate 3-kinase catalytic subunit gamma isoform [K21289; EC 2.7.1.153]
- PIK3R5 (101791074): phosphoinositide 3-kinase regulatory subunit 5 isoform X1 [K21290]
- PIK3R6 (101790494): phosphoinositide 3-kinase regulatory subunit 6 [K21290]
- AKT3 (101804556): RAC-gamma serine/threonine-protein kinase isoform X2 [K04456; EC 2.7.11.1]
- AKT1 (101800458): RAC-alpha serine/threonine-protein kinase [K04456; EC 2.7.11.1]
